# Homologous recombination - Woronichinia naegeliana
KEGG pathway wna03440
Organism: Woronichinia naegeliana (Prokaryotes > Bacteria > Cyanobacteriota > Woronichinia)
Derived from the reference map by orthology, which does not show that the pathway is active here.
Only part of this genome's gene assignments is listed here.
Class: Genetic Information Processing > Replication and repair

Homologous recombination (HR) is essential for the accurate repair of DNA double-strand breaks (DSBs), potentially lethal lesions. HR takes place in the late S-G2 phase of the cell cycle and involves the generation of a single-stranded region of DNA, followed by strand invasion, formation of a Holliday junction, DNA synthesis using the intact strand as a template, branch migration and resolution. It is investigated that RecA/Rad51 family proteins play a central role. The breast cancer susceptibility protein Brca2 and the RecQ helicase BLM (Bloom syndrome mutated) are tumor suppressors that maintain genome integrity, at least in part, through HR.

Genes:
* KA717_12470: polyribonucleotide nucleotidyltransferase [K00962; EC 2.7.7.8]
* KA717_27810: crossover junction endodeoxyribonuclease RuvC [K01159; EC 3.1.21.10]
* KA717_36805: replicative DNA helicase [K02314; EC 5.6.2.3]
* dnaG (KA717_34775): DNA primase [K02316; EC 2.7.7.101]
* polA (KA717_25175): DNA polymerase I [K02335; EC 2.7.7.7]
* KA717_06685: DNA polymerase III subunit alpha [K02337; EC 2.7.7.7]
* KA717_13215: OB-fold nucleic acid binding domain-containing protein [K02337; EC 2.7.7.7]
* dnaN (KA717_18255): DNA polymerase III subunit beta [K02338; EC 2.7.7.7]
* holA (KA717_29350): DNA polymerase III subunit delta [K02340; EC 2.7.7.7]
* holB (KA717_09230): DNA polymerase III subunit delta' [K02341; EC 2.7.7.7]
* KA717_08350: DNA polymerase III subunit gamma/tau [K02343; EC 2.7.7.7]
* sbcC (KA717_19190): exonuclease subunit SbcC [K03546]
* ruvB (KA717_32310): Holliday junction branch migration DNA helicase RuvB [K03551; EC 5.6.2.4]
* recA (KA717_26675): recombination protein RecA [K03553]
* recO (KA717_35750): DNA repair protein RecO (recombination protein O) [K03584]
* recF (KA717_18420): DNA replication and repair protein RecF [K03629]
* recN (KA717_14900): DNA repair protein RecN (Recombination protein N) [K03631]
* KA717_11930: ATP-dependent DNA helicase [K03654; EC 5.6.2.4]
* recQ (KA717_15555): DNA helicase RecQ [K03654; EC 5.6.2.4]
* recG (KA717_21395): ATP-dependent DNA helicase RecG [K03655; EC 5.6.2.4]
* pcrA (KA717_01920): DNA helicase PcrA [K03657; EC 5.6.2.4]
* KA717_15770: ATP-dependent helicase [K03657; EC 5.6.2.4]
* priA (KA717_00500): primosomal protein N' [K04066; EC 5.6.2.4]
* recR (KA717_32430): recombination protein RecR [K06187]
* recJ (KA717_10040): single-stranded-DNA-specific exonuclease [K07462; EC 3.1.-.-]
* recJ (KA717_31830): single-stranded-DNA-specific exonuclease [K07462; EC 3.1.-.-]
